# Treponema pallidum subsp. pallidum CW87

Carbohydrate-active enzymes of this genome, by CAZy family (locus or protein name [GenBank protein]).
Taxonomy ID: 161
Lineage: cellular organisms; Bacteria; Pseudomonadati; Spirochaetota; Spirochaetia; Treponematales; Treponemataceae; Treponema; Treponema pallidum
Glycoside Hydrolases (GH) in 5 proteins; GlycosylTransferases (GT) in 5 proteins; Carbohydrate-Binding Modules (CBM) in 6 proteins

GH23
  TPACW87_0623 [QCQ01729.1]
  TPACW87_0043 [QCQ01193.1]
GH57
  TPACW87_0147 [QCQ01293.1]
  TPACW87_0358 [QCQ01480.1]
GH63
  TPACW87_0931 [QCQ02021.1]
GT26
  TPACW87_0275 (WecG) [QCQ01412.1]
GT28
  TPACW87_0523 (MurG) [QCQ01636.1]
GT51
  TPACW87_0705 (MrcA) [QCQ01805.1]
GT119
  TPACW87_0501 (RodA) [QCQ01616.1]
  TPACW87_0387 (FtsW) [QCQ01506.1]
CBM50
  TPACW87_0259 [QCQ01397.1]
  TPACW87_0042 [QCQ01192.1]
  TPACW87_0706 [QCQ01806.1]
  TPACW87_0155 [QCQ01301.1]
CBM50+CBM50
  TPACW87_0864 [QCQ01958.1]
  TPACW87_0444 [QCQ01562.1]